Protein biosynthesis > translation initiation > mRNA loading > mRNA unwinding factor (eIF4B)
Saccharum spontaneum, MapMan bin assignment (PLAZA 5.0)

Identifier: 17.4.2.2
Parent bin: Protein biosynthesis > translation initiation > mRNA loading

Genes assigned to this bin (7):
- Sspon.04G0009190-1A
- Sspon.05G0008790-2C
- Sspon.05G0008790-1A
- Sspon.01G0038170-1B
- Sspon.04G0009190-3D
- Sspon.05G0008790-3D
- Sspon.04G0009190-2B
